A KEGG organism pathway
Organism: Solilutibacter oculi (Prokaryotes > Bacteria > other Gammaproteobacteria > Solilutibacter)
Derived from the reference map by orthology, which does not show that the pathway is active here.
Only part of this genome's gene assignments is listed here.

Reaction sequence 1:
1. Pyruvate + Thiamin diphosphate => 2-(alpha-Hydroxyethyl)thiamine diphosphate. Pyruvate + Thiamin diphosphate <=> 2-(alpha-Hydroxyethyl)thiamine diphosphate + CO2 (R00014, EC 1.2.4.1). Catalysed by pyruvate dehydrogenase E1 component: aceE (DCD74_09055).
2. 2-(alpha-Hydroxyethyl)thiamine diphosphate + Enzyme N6-(lipoyl)lysine <=> [Dihydrolipoyllysine-residue acetyltransferase] S-acetyldihydrolipoyllysine + Thiamin diphosphate (R03270, EC 1.2.4.1). Catalysed by pyruvate dehydrogenase E1 component: aceE.
3. [Dihydrolipoyllysine-residue acetyltransferase] S-acetyldihydrolipoyllysine <=> Acetyl-CoA + Enzyme N6-(dihydrolipoyl)lysine. Acetyl-CoA + Enzyme N6-(dihydrolipoyl)lysine <=> CoA + [Dihydrolipoyllysine-residue acetyltransferase] S-acetyldihydrolipoyllysine (R02569, EC 2.3.1.12). Catalysed by pyruvate dehydrogenase E2 component (dihydrolipoyllysine-residue acetyltransferase): DCD74_11465.
  Alternative to steps 1-3: Pyruvate => Acetyl-CoA. Pyruvate + CoA + NAD+ <=> Acetyl-CoA + CO2 + NADH + H+ (R00209, EC 1.2.1.104). Catalysed by pyruvate dehydrogenase E1 component: aceE; dihydrolipoyl dehydrogenase: lpdA (DCD74_03785), lpdA (DCD74_11475); pyruvate dehydrogenase E2 component (dihydrolipoyllysine-residue acetyltransferase): DCD74_11465.
4. Enzyme N6-(dihydrolipoyl)lysine <=> Enzyme N6-(lipoyl)lysine. Enzyme N6-(dihydrolipoyl)lysine + NAD+ <=> Enzyme N6-(lipoyl)lysine + NADH + H+ (R07618, EC 1.8.1.4). Catalysed by dihydrolipoyl dehydrogenase: lpdA.

Reaction sequence 2 (genes listed for only part of it):
1. Oxaloacetate => Phosphoenolpyruvate. GTP + Oxaloacetate <=> GDP + Phosphoenolpyruvate + CO2 (R00431, EC 4.1.1.32). Catalysed by phosphoenolpyruvate carboxykinase (GTP): DCD74_00655. Alternatively: ITP + Oxaloacetate <=> IDP + Phosphoenolpyruvate + CO2 (R00726, EC 4.1.1.32). Catalysed by phosphoenolpyruvate carboxykinase (GTP): DCD74_00655.
2. Phosphoenolpyruvate <=> 2-Phospho-D-glycerate. 2-Phospho-D-glycerate <=> Phosphoenolpyruvate + H2O (R00658, EC 4.2.1.11). Catalysed by enolase 1/2/3: DCD74_05960.
3. 2-Phospho-D-glycerate <=> 3-Phospho-D-glycerate. Reaction R01518.
4. 3-Phospho-D-glycerate <=> 3-Phospho-D-glyceroyl phosphate. ATP + 3-Phospho-D-glycerate <=> ADP + 3-Phospho-D-glyceroyl phosphate (R01512, EC 2.7.2.3). Catalysed by phosphoglycerate kinase: pgk (DCD74_00375).
5. 3-Phospho-D-glyceroyl phosphate <=> D-Glyceraldehyde 3-phosphate. D-Glyceraldehyde 3-phosphate + Orthophosphate + NAD+ <=> 3-Phospho-D-glyceroyl phosphate + NADH + H+ (R01061, EC 1.2.1.12). Catalysed by glyceraldehyde 3-phosphate dehydrogenase (phosphorylating): gap (DCD74_00355).
6. D-Glyceraldehyde 3-phosphate <=> Glycerone phosphate (R01015, EC 5.3.1.1). Catalysed by triosephosphate isomerase (TIM): DCD74_03360.
7. Glycerone phosphate + D-Glyceraldehyde 3-phosphate <=> D-Fructose 1,6-bisphosphate. D-Fructose 1,6-bisphosphate <=> Glycerone phosphate + D-Glyceraldehyde 3-phosphate (R01068, EC 4.1.2.13). Catalysed by fructose-bisphosphate aldolase, class I: DCD74_00390.
8. D-Fructose 1,6-bisphosphate => D-Fructose 6-phosphate. D-Fructose 1,6-bisphosphate + H2O <=> D-Fructose 6-phosphate + Orthophosphate (R00762, EC 3.1.3.11). Catalysed by fructose-1,6-bisphosphatase I: DCD74_10110.

Reaction sequence 3 (genes listed for only part of it):
1. alpha-D-Glucose => alpha-D-Glucose 6-phosphate. Reaction R01786 or R02189 or R09085.
2. alpha-D-Glucose 6-phosphate <=> D-Fructose 6-phosphate (R13199, EC 5.3.1.9). Catalysed by glucose-6-phosphate isomerase: DCD74_03175.
3. D-Fructose 6-phosphate => D-Fructose 1,6-bisphosphate. ATP + D-Fructose 6-phosphate <=> ADP + D-Fructose 1,6-bisphosphate (R00756, EC 2.7.1.11). Catalysed by ATP-dependent phosphofructokinase / diphosphate-dependent phosphofructokinase: DCD74_12410.
4. D-Fructose 1,6-bisphosphate <=> Glycerone phosphate + D-Glyceraldehyde 3-phosphate. Reaction R01068 (DCD74_00390), as in step 7 of reaction sequence 2.
5. Glycerone phosphate <=> D-Glyceraldehyde 3-phosphate. Reaction R01015 (DCD74_03360), as in step 6 of reaction sequence 2.
6. D-Glyceraldehyde 3-phosphate <=> 3-Phospho-D-glyceroyl phosphate. Reaction R01061 (gap), as in step 5 of reaction sequence 2.
7. 3-Phospho-D-glyceroyl phosphate <=> 3-Phospho-D-glycerate. Reaction R01512 (pgk), as in step 4 of reaction sequence 2.
8. 3-Phospho-D-glycerate <=> 2-Phospho-D-glycerate. Reaction R01518.
9. 2-Phospho-D-glycerate <=> Phosphoenolpyruvate. Reaction R00658 (DCD74_05960), as in step 2 of reaction sequence 2.
10. Phosphoenolpyruvate => Pyruvate. ATP + Pyruvate <=> ADP + Phosphoenolpyruvate (R00200, EC 2.7.1.40). Catalysed by pyruvate kinase: pyk (DCD74_00385).

Further reactions:
  alpha-D-Glucose 6-phosphate <=> beta-D-Glucose 6-phosphate (R02739, EC 5.1.3.15, 5.3.1.9). Catalysed by glucose-6-phosphate 1-epimerase: DCD74_08385; glucose-6-phosphate isomerase: DCD74_03175.
  alpha-D-Glucose 6-phosphate <=> beta-D-Fructose 6-phosphate (R02740, EC 5.3.1.9). Catalysed by glucose-6-phosphate isomerase: DCD74_03175.
  D-Fructose 6-phosphate <=> D-Fructose 1,6-bisphosphate. Diphosphate + D-Fructose 6-phosphate <=> Orthophosphate + D-Fructose 1,6-bisphosphate (R00764, EC 2.7.1.90). Catalysed by ATP-dependent phosphofructokinase / diphosphate-dependent phosphofructokinase: DCD74_12410.
  Pyruvate <=> Phosphoenolpyruvate. ATP + Pyruvate + H2O <=> AMP + Phosphoenolpyruvate + Orthophosphate (R00199, EC 2.7.9.2). Catalysed by pyruvate, water dikinase: DCD74_04260.
  Acetate => Acetyl-CoA. ATP + Acetate + CoA <=> AMP + Diphosphate + Acetyl-CoA (R00235, EC 6.2.1.1). Catalysed by acetyl-CoA synthetase: acs (DCD74_10715).
  Ethanol <=> Acetaldehyde. Ethanol + NADP+ <=> Acetaldehyde + NADPH + H+ (R00746, EC 1.1.1.2). Catalysed by alcohol dehydrogenase (NADP+): DCD74_07715.
  Ethanol <=> Acetaldehyde. Ethanol + NAD+ <=> Acetaldehyde + NADH + H+ (R00754, EC 1.1.1.1). Catalysed by S-(hydroxymethyl)glutathione dehydrogenase / alcohol dehydrogenase: DCD74_09170.
  D-Glucose 1-phosphate <=> alpha-D-Glucose 6-phosphate (R00959, EC 5.4.2.2). Catalysed by phosphomannomutase / phosphoglucomutase: DCD74_08420, DCD74_09425.

Name of this pathway: Glycolysis / Gluconeogenesis - Solilutibacter oculi
KEGG pathway lue00010
Class: Metabolism > Carbohydrate metabolism

Glycolysis is the process of converting glucose into pyruvate and generating small amounts of ATP (energy) and NADH (reducing power). It is a central pathway that produces important precursor metabolites: six-carbon compounds of glucose-6P and fructose-6P and three-carbon compounds of glycerone-P, glyceraldehyde-3P, glycerate-3P, phosphoenolpyruvate, and pyruvate. Acetyl-CoA, another important precursor metabolite, is produced by oxidative decarboxylation of pyruvate. When the enzyme genes of this pathway are examined in completely sequenced genomes, the reaction steps of three-carbon compounds from glycerone-P to pyruvate form a conserved core module, which is found in almost all organisms and which sometimes contains operon structures in bacterial genomes. Gluconeogenesis is a synthesis pathway of glucose from noncarbohydrate precursors. It is essentially a reversal of glycolysis with minor variations of alternative paths.

Modules complete in this genome:
  Pyruvate oxidation, pyruvate => acetyl-CoA (M00307)
